Thiamine biosynthesis in Phormidium yuhuli AB48

Genome GCF_023983615.1 (Cyanobacteriota); 7 of 11 orthologous groups present.

- ThiC, 4-amino-2-methyl-5-hydroxymethylpyrimidine (HMP) synthase ThiC (COG0422; EC 4.1.99.17): NEA10_RS19005 (WP_252662908.1, 462 aa)
- ThiD, Hydroxymethylpyrimidine/phosphomethylpyrimidine kinase (COG0351; EC 2.7.1.49;EC 2.7.4.7): NEA10_RS06130 (WP_252664404.1, 282 aa)
- ThiS, Sulfur carrier protein ThiS (COG2104): NEA10_RS18855 (WP_252662879.1, 69 aa)
- ThiE, Thiamine monophosphate synthase (COG0352; EC 2.5.1.3): NEA10_RS09265 (WP_252665326.1, 360 aa)
- ThiG, Thiazole synthase ThiGH, ThiG subunit (COG2022; EC 2.8.1.10): NEA10_RS20965 (WP_309494700.1, 652 aa)
- ThiH, 2-iminoacetate synthase ThiH (COG1060; EC 4.1.99.19): NEA10_RS11590 (WP_252660219.1, 316 aa), NEA10_RS15280 (WP_252662065.1, 397 aa)
- ThiL, Thiamine monophosphate kinase (COG0611; EC 2.7.4.16): NEA10_RS14430 (WP_252661648.1, 321 aa)
Not found in this genome: ThiI (COG0301), ThiM (COG2145), ThiN (COG1564), ThiR (COG1992)
